UDP-β-L-arabinose biosynthesis II (from β-L-arabinose)

Organism: Solanum lycopersicum
Source: TomatoCyc table of 20230103 (computationally predicted pathway/genome database)

Identifier: PWY-82
Synonyms: UDP-L-arabinose biosynthesis (salvage pathway)
Pathway class: UDP-sugar Biosynthesis
Evidence in the reference record: experimental
References: PMID 14426659, 10517829, 15326166

Summary (from the reference record of this pathway):
General Information: L-Arabinose, the 4-epimer of D-xylose, is a monosaccharide found primarily in plants. It is mainly present in cell wall polymers such as pectic (rhamnogalacturonan I, rhamnogalacturonan II) and hemicellulosic (xylan, xyloglucan) components, as well as in the glycosyl-moieties of proteins such as arabinogalactan proteins and extensions [PMID 10517829, 10640355]. Although little is known of the incorporation of arabinose into these polymers or the contribution of the arabinosyl-substituents to the functions of the wall polymers, it has been demonstrated that arabinose-containing polymers are derived from UDP-L-arabinose, the activated sugar used by arabinosyltransferases. The formation of UDP-L-arabinose occurs via two routes: a) a salvage pathway leading to the formation of UDP-L-arabinose from free arabinose (this pathway), and b) a de novo synthesis route involving the epimerisation of UDP-D-xylose by a UDP-D-xylose 4-epimerase (UDP-β-L-arabinose biosynthesis I (from UDP-α-D-xylose)). In plants, the primary role of the sugar salvage pathways is presumed to be in the recycling of sugars derived from the turnover of macromolecules such as polysaccharides, galactolipids and proteoglycans, which have sugar components. Key Notes on the Enzymes: Numerous bacterial, fungal, and mammalian sugar kinase genes have been isolated and have led to the identification of three evolutionarily distinct gene families: hexokinase, ribokinase and galactokinase families. In plants, few enzymes of the galactokinase have been described: both galactokinase and arabinokinase activities have been reported in cell-free preparations from seedlings of Phaseolus aureus [PMID 14426659, 165743]; additionally, the Arabidopsis thaliana ARA1 gene encoding an arabinose kinase (its activity was detected in crude extracts) has been cloned. The formation of UDP-L-arabinose at the end of the salvage pathway is achieved by a UDP-L-arabinose pyrophosphorylase. An enzyme with such activity has been purified from pea sprouts. This enzyme (USP for 'UDP-sugar pyrophosphorylase') was shown to have a broad range of monosaccharide substrates [PMID 15326166]. Important Note: In cell wall the majority of arabinose is in a furanose, not pyranose, configuration.

Reactions in order:
1. β-L-arabinopyranose + ATP => β-L-arabinose 1-phosphate + ADP + H+ (EC 2.7.1.46; L-ARABINOKINASE-RXN)
   enzyme: arabinose kinase, encoded by Solyc07g016160.3, Solyc07g016170.4, Solyc08g069231.1
2. H+ + β-L-arabinose 1-phosphate + UTP => UDP-β-L-arabinopyranose + diphosphate (EC 2.7.7.37; RXN-7401)
   no enzyme is linked to this step in the database

Genes (3): Solyc07g016160, Solyc07g016170, Solyc08g069231
